MapMan bin: Protein modification > phosphorylation > protein serine/threonine phosphatase superfamily > PPP Fe-Zn-dependent phosphatase families > PP2A-class  phosphatase complexes
Species: Micromonas commoda
Database: MapMan bin assignment (PLAZA 5.0)
Identifier: 18.4.25.1.2
Parent bin: Protein modification > phosphorylation > protein serine/threonine phosphatase superfamily > PPP Fe-Zn-dependent phosphatase families
Child terms with annotated genes: Protein modification > phosphorylation > protein serine/threonine phosphatase superfamily > PPP Fe-Zn-dependent phosphatase families > PP2A-class  phosphatase complexes > scaffold component A (1); Protein modification > phosphorylation > protein serine/threonine phosphatase superfamily > PPP Fe-Zn-dependent phosphatase families > PP2A-class  phosphatase complexes > regulatory component B (1); Protein modification > phosphorylation > protein serine/threonine phosphatase superfamily > PPP Fe-Zn-dependent phosphatase families > PP2A-class  phosphatase complexes > regulatory component B1 (1); Protein modification > phosphorylation > protein serine/threonine phosphatase superfamily > PPP Fe-Zn-dependent phosphatase families > PP2A-class  phosphatase complexes > regulatory component B2 (3); Protein modification > phosphorylation > protein serine/threonine phosphatase superfamily > PPP Fe-Zn-dependent phosphatase families > PP2A-class  phosphatase complexes > catalytic component C (2)

Protein modification > phosphorylation > protein serine/threonine phosphatase superfamily > PPP Fe-Zn-dependent phosphatase families > PP2A-class  phosphatase complexes > scaffold component A (1):
MCO15G645

Protein modification > phosphorylation > protein serine/threonine phosphatase superfamily > PPP Fe-Zn-dependent phosphatase families > PP2A-class  phosphatase complexes > regulatory component B (1):
- MCO13G402

Protein modification > phosphorylation > protein serine/threonine phosphatase superfamily > PPP Fe-Zn-dependent phosphatase families > PP2A-class  phosphatase complexes > regulatory component B1 (1):
- MCO15G289

Protein modification > phosphorylation > protein serine/threonine phosphatase superfamily > PPP Fe-Zn-dependent phosphatase families > PP2A-class  phosphatase complexes > regulatory component B2 (3):
- MCO11G163
- MCO11G522
- MCO14G347

Protein modification > phosphorylation > protein serine/threonine phosphatase superfamily > PPP Fe-Zn-dependent phosphatase families > PP2A-class  phosphatase complexes > catalytic component C (2):
- MCO13G526
- MCO15G286
